# Biotin metabolism - Acidovorax carolinensis NA2
KEGG pathway acid00780
Organism: Acidovorax carolinensis NA2 (Prokaryotes > Bacteria > Betaproteobacteria > Acidovorax)
Derived from the reference map by orthology, which does not show that the pathway is active here.
Class: Metabolism > Metabolism of cofactors and vitamins

Biotin biosynthesis, pimeloyl-ACP/CoA => biotin (module M00123, complete in this genome)
1) Pimeloyl-[acyl-carrier protein] => 8-Amino-7-oxononanoate. Pimeloyl-[acyl-carrier protein] + L-Alanine <=> 8-Amino-7-oxononanoate + Acyl-carrier protein + CO2 (R10124, EC 2.3.1.47). Catalysed by 8-amino-7-oxononanoate synthase: CBP33_12910.
2) New starting compound: Pimeloyl-CoA => 8-Amino-7-oxononanoate. Pimeloyl-CoA + L-Alanine <=> 8-Amino-7-oxononanoate + CoA + CO2 (R03210, EC 2.3.1.47). Catalysed by 8-amino-7-oxononanoate synthase: CBP33_12910.
3) 8-Amino-7-oxononanoate => 7,8-Diaminononanoate. S-Adenosyl-L-methionine + 8-Amino-7-oxononanoate <=> S-Adenosyl-4-methylthio-2-oxobutanoate + 7,8-Diaminononanoate (R03231, EC 2.6.1.62). Catalysed by adenosylmethionine---8-amino-7-oxononanoate aminotransferase: CBP33_12915.
4) 7,8-Diaminononanoate => Dethiobiotin. ATP + 7,8-Diaminononanoate + CO2 <=> ADP + Orthophosphate + Dethiobiotin (R03182, EC 6.3.3.3). Catalysed by dethiobiotin synthetase: CBP33_12905.
5) Dethiobiotin => Biotin. Dethiobiotin + Sulfur donor + 2 S-Adenosyl-L-methionine + 2 e- + 2 H+ <=> Biotin + 2 L-Methionine + 2 5'-Deoxyadenosine (R01078, EC 2.8.1.6). Catalysed by biotin synthase: CBP33_09760.

Pimeloyl-ACP biosynthesis, BioC-BioH pathway, malonyl-ACP => pimeloyl-ACP (module M00572, partly present)
1) Malonyl-[acyl-carrier protein] => Malonyl-[acp] methyl ester. S-Adenosyl-L-methionine + Malonyl-[acyl-carrier protein] <=> S-Adenosyl-L-homocysteine + Malonyl-[acp] methyl ester (R09543, EC 2.1.1.197). Catalysed by malonyl-CoA O-methyltransferase: CBP33_03955.
2) Malonyl-[acp] methyl ester => 3-Ketoglutaryl-[acp] methyl ester. Malonyl-[acp] methyl ester + Malonyl-[acyl-carrier protein] <=> 3-Ketoglutaryl-[acp] methyl ester + CO2 + Acyl-carrier protein (R10115, EC 2.3.1.179, 2.3.1.41). Catalysed by 3-oxoacyl-[acyl-carrier-protein] synthase I: CBP33_02515; 3-oxoacyl-[acyl-carrier-protein] synthase II: CBP33_13860.
3) 3-Ketoglutaryl-[acp] methyl ester => 3-Hydroxyglutaryl-[acp] methyl ester. 3-Ketoglutaryl-[acp] methyl ester + NADPH + H+ <=> 3-Hydroxyglutaryl-[acp] methyl ester + NADP+ (R10116, EC 1.1.1.100). Catalysed by 3-oxoacyl-[acyl-carrier protein] reductase: CBP33_03900, fabG (CBP33_12165), fabG (CBP33_13870), CBP33_16310, CBP33_16690, CBP33_17905.
4) 3-Hydroxyglutaryl-[acp] methyl ester => Enoylglutaryl-[acp] methyl ester. 3-Hydroxyglutaryl-[acp] methyl ester <=> Enoylglutaryl-[acp] methyl ester + H2O (R10117, EC 4.2.1.59). Catalysed by 3-hydroxyacyl-[acyl-carrier-protein] dehydratase: CBP33_12485.
5) Enoylglutaryl-[acp] methyl ester => Glutaryl-[acp] methyl ester. Enoylglutaryl-[acp] methyl ester + NADPH + H+ <=> Glutaryl-[acp] methyl ester + NADP+ (R10118, EC 1.3.1.10). Catalysed by enoyl-[acyl-carrier protein] reductase I: CBP33_11450.
6) Glutaryl-[acp] methyl ester => 3-Ketopimeloyl-[acp] methyl ester. Glutaryl-[acp] methyl ester + Malonyl-[acyl-carrier protein] <=> 3-Ketopimeloyl-[acp] methyl ester + CO2 + Acyl-carrier protein (R10119, EC 2.3.1.179, 2.3.1.41). Catalysed by 3-oxoacyl-[acyl-carrier-protein] synthase I: CBP33_02515; 3-oxoacyl-[acyl-carrier-protein] synthase II: CBP33_13860.
7) 3-Ketopimeloyl-[acp] methyl ester => 3-Hydroxypimeloyl-[acp] methyl ester. 3-Ketopimeloyl-[acp] methyl ester + NADPH + H+ <=> 3-Hydroxypimeloyl-[acp] methyl ester + NADP+ (R10120, EC 1.1.1.100). Catalysed by 3-oxoacyl-[acyl-carrier protein] reductase: CBP33_03900, fabG, CBP33_16310, CBP33_16690, CBP33_17905.
8) 3-Hydroxypimeloyl-[acp] methyl ester => Enoylpimeloyl-[acp] methyl ester. 3-Hydroxypimeloyl-[acp] methyl ester <=> Enoylpimeloyl-[acp] methyl ester + H2O (R10121, EC 4.2.1.59). Catalysed by 3-hydroxyacyl-[acyl-carrier-protein] dehydratase: CBP33_12485.
9) Enoylpimeloyl-[acp] methyl ester => Pimeloyl-[acyl-carrier protein] methyl ester. Enoylpimeloyl-[acp] methyl ester + NADPH + H+ <=> Pimeloyl-[acyl-carrier protein] methyl ester + NADP+ (R10122, EC 1.3.1.10). Catalysed by enoyl-[acyl-carrier protein] reductase I: CBP33_11450.
10) Pimeloyl-[acyl-carrier protein] methyl ester => Pimeloyl-[acyl-carrier protein]. Reaction R09725. No gene is listed for this step.

Further reactions
* 8-Amino-7-(carboxyamino)nonanoate => Dethiobiotin. 8-Amino-7-(carboxyamino)nonanoate + ATP <=> Dethiobiotin + ADP + Orthophosphate (R12934, EC 6.3.3.3). Catalysed by dethiobiotin synthetase: CBP33_12905.
* Biotin => Biotinyl-5'-AMP. ATP + Biotin <=> Diphosphate + Biotinyl-5'-AMP (R01074, EC 6.3.4.15). Catalysed by BirA family transcriptional regulator, biotin operon repressor / biotin---[acetyl-CoA-carboxylase] ligase: CBP33_17925.
* Biotinyl-5'-AMP => Holo-[carboxylase]. Biotinyl-5'-AMP + Apo-[carboxylase] <=> AMP + Holo-[carboxylase] (R05145, EC 6.3.4.15). Catalysed by BirA family transcriptional regulator, biotin operon repressor / biotin---[acetyl-CoA-carboxylase] ligase: CBP33_17925.

Modules complete in this genome
* Biotin biosynthesis, pimeloyl-ACP/CoA => biotin (M00123)
